Organism: Arabidopsis thaliana
Source: MapMan bin assignment (MapMan store resource 532)

Genes assigned to this bin (3):
- AT1G11110 (LisH and RanBPM domains containing protein)
- AT1G61150 (LisH and RanBPM domains containing protein)
- AT4G09300 (LisH and RanBPM domains containing protein)

MapMan bin: Protein homeostasis > ubiquitin-proteasome system > N-degron pathways > Pro/N-degron pathway > GID ubiquitination complex > component GID8
Identifier: 19.2.1.3.1.8
Parent bin: Protein homeostasis > ubiquitin-proteasome system > N-degron pathways > Pro/N-degron pathway > GID ubiquitination complex
